Pathway: DNA replication - Sediminicoccus rosea
KEGG pathway srf03030
Organism: Sediminicoccus rosea (Prokaryotes > Bacteria > Alphaproteobacteria > Sediminicoccus)
Genes are placed on KEGG's reference pathway by orthology. The organism may not use every step.
Class: Genetic Information Processing > Replication and repair

## Genes
* dnaQ (LHU95_18415): DNA polymerase III subunit epsilon [K02342; EC 2.7.7.7]
* dnaE (LHU95_06905): DNA polymerase III subunit alpha [K02337; EC 2.7.7.7]
* LHU95_02405: DNA polymerase III subunit gamma/tau [K02343; EC 2.7.7.7]
* LHU95_12330: DNA polymerase III subunit delta' [K02341; EC 2.7.7.7]
* holA (LHU95_03485): DNA polymerase III subunit delta [K02340; EC 2.7.7.7]
* LHU95_18810: DNA polymerase III subunit chi [K02339; EC 2.7.7.7]
* dnaN (LHU95_18370): DNA polymerase III subunit beta [K02338; EC 2.7.7.7]
* LHU95_02090: replicative DNA helicase [K02314; EC 5.6.2.3]
* dnaG (LHU95_05265): DNA primase [K02316; EC 2.7.7.101]
* LHU95_14905: CHC2 zinc finger domain-containing protein [K02316; EC 2.7.7.101]
* ssb (LHU95_17075): single-stranded DNA-binding protein [K03111]
* rnhA (LHU95_03750): ribonuclease HI [K03469; EC 3.1.26.4]
* LHU95_18555: ribonuclease HII [K03470; EC 3.1.26.4]
* polA (LHU95_05025): DNA polymerase I [K02335; EC 2.7.7.7]
* ligA (LHU95_05145): NAD-dependent DNA ligase LigA [K01972; EC 6.5.1.2]
